Uracil Degradation III (SMP0645607)

Organism: Campylobacter rectus RM3267
Category: Metabolite Pathway / Metabolic
Propagated by homology from SMP0002040

Description
Uracil is a pyrimidine nucleobase found in RNA, and can be used as a source of nitrogen for E. coli. There are at least three pathways through which uracil is degraded. This one begins with uracil, which originates from purine degradation. The putative monooxygenase enzyme rutA catalyzes the breakdown of uracil into peroxyaminoacrylate, using FMNH2 as a cofactor. Peroxyaminoacrylate is then broken down into both carbamic acid and 3-aminoacrylate following the addition of a water molecule by the putative isochorismatase family protein rutB. Carbamic acid can then spontaneously, with the addition of a hydrogen ion, split into an ammonium ion and a molecule of carbon dioxide. 3-aminoacrylate, on the other hand, is catalyzed by the UPF0076 protein rutC to form 2-aminoacrylic acid. This compound enters into a reaction catalyzed by protein rutD, which adds a water molecule and hydrogen ion and forms malonic semialdehyde with ammonium being a byproduct. Finally, the putative NADH dehydrogenase/NAD(P)H nitroreductase rutE complex converts malonic semialdehyde into hydroxypropionic acid, which is then used to form other necessary chemicals. The ammonium ions produced will be the important source of nitrogen for the bacteria.

Genes in the diagram
CAMRE0001_2556, CAMRE0001_0821, CAMRE0001_0738, CAMRE0001_0069, CAMRE0001_2212, CAMRE0001_2256

Compounds and other labels in the diagram
2-Aminoacrylic acid; 3-Aminoacrylate; Ammonium; an unknown oxidized electron acceptor; an unknown reduced electron acceptor; Carbamic acid; Carbon dioxide; Flavin Mononucleotide; FMNH2; Hydrogen Ion; Hydroxypropionic acid; Malonic semialdehyde; NADP; NADPH; Oxygen; Peroxyaminoacrylate; Uracil; Water